Non-phosphorylated Entner-Doudoroff pathway in Skermanella pratensis W17

Genome GCF_008843145.1 (Alphaproteobacteria); 8 of 11 orthologous groups present.

- Gdh, Glucose 1-dehydrogenase (COG1063; EC 1.1.1.47): DPR14_RS08470 (WP_158044751.1, 311 aa), DPR14_RS10590 (WP_158045097.1, 389 aa), DPR14_RS26000 (WP_158047730.1, 340 aa)
  (1) D-glucose + NADP(+) = D-glucono-1,5-lactone + NADPH + H(+). (2) D-glucose + NAD(+) = D-glucono-1,5-lactone + NADH + H(+)
- Gld, Glucose 1-dehydrogenase (COG2303; EC 1.1.5.9): DPR14_RS00605 (WP_211103884.1, 447 aa), DPR14_RS05835 (WP_192499305.1, 474 aa), DPR14_RS06170 (WP_192499310.1, 524 aa), DPR14_RS08285 (WP_158044720.1, 534 aa), DPR14_RS16190 (WP_158046075.1, 523 aa), DPR14_RS20435 (WP_158046785.1, 622 aa), DPR14_RS24600 (WP_158047498.1, 571 aa), DPR14_RS24650 (WP_158047505.1, 527 aa)
  a quinone + D-glucose = D-glucono-1,5-lactone + a quinol
- Gnl, Gluconolactonase (COG3386; EC 3.1.1.17): DPR14_RS06735 (WP_158044459.1, 302 aa), DPR14_RS11160 (WP_158045198.1, 341 aa), DPR14_RS14210 (WP_158045734.1, 330 aa), DPR14_RS15400 (WP_158045936.1, 290 aa), DPR14_RS16145 (WP_158046066.1, 290 aa)
  D-glucono-1,5-lactone + H2O = D-gluconate + H(+)
- Gad, Gluconate dehydratase (COG4948; EC 4.2.1.39): DPR14_RS03310 (WP_158043902.1, 333 aa), DPR14_RS06020 (WP_158044338.1, 362 aa), DPR14_RS06505 (WP_158044419.1, 360 aa)
  D-gluconate = 2-dehydro-3-deoxy-D-gluconate + H2O
- CutA, Glyceraldehyde dehydrogenase large chain (COG1529; EC 1.2.99.8): DPR14_RS05950 (WP_158044328.1, 774 aa), DPR14_RS11795 (WP_158045312.1, 768 aa), DPR14_RS16470 (WP_158046126.1, 727 aa), DPR14_RS20760 (WP_158046834.1, 758 aa), DPR14_RS21055 (WP_158046888.1, 734 aa), DPR14_RS25235 (WP_158047605.1, 762 aa)
  D-glyceraldehyde + A + H2O = (R)-glycerate + AH2 + H(+)
- CutB, Glyceraldehyde dehydrogenase medium chain (COG1319; EC 1.2.99.8): DPR14_RS04850 (WP_158044151.1, 264 aa), DPR14_RS11205 (WP_158045207.1, 264 aa), DPR14_RS20755 (WP_158046833.1, 338 aa)
  D-glyceraldehyde + A + H2O = (R)-glycerate + AH2 + H(+)
- CutC, Glyceraldehyde dehydrogenase small chain (COG2080; EC 1.2.99.8): DPR14_RS11210 (WP_158045208.1, 163 aa), DPR14_RS11790 (WP_158045311.1, 150 aa), DPR14_RS16475 (WP_158046127.1, 153 aa), DPR14_RS20750 (WP_158048273.1, 174 aa), DPR14_RS21060 (WP_158046889.1, 155 aa), DPR14_RS25230 (WP_158047604.1, 150 aa)
  D-glyceraldehyde + A + H2O = (R)-glycerate + AH2 + H(+)
- GckA, Glycerate 2-kinase (COG2379; EC 2.7.1.165): DPR14_RS16240 (WP_158046083.1, 423 aa)
  (R)-glycerate + ATP = (2R)-2-phosphoglycerate + ADP + H(+)
Not found in this genome: GntK (COG3265), GntF (COG1070), GarK (COG1929)
